# Flagellar assembly - Pontibacillus chungwhensis
KEGG pathway pchu02040
Organism: Pontibacillus chungwhensis (Prokaryotes > Bacteria > Bacilli > Pontibacillus)
Projected from a reference pathway through KEGG orthologs, so not all of it need apply to this organism.
Class: Cellular Processes > Cell motility

## Genes
* fliE (QNI29_09945): flagellar hook-basal body complex protein FliE [K02408]
* fliF (QNI29_09950): flagellar basal-body MS-ring/collar protein FliF [K02409]
* fliG (QNI29_09955): flagellar motor switch protein FliG [K02410]
* fliH (QNI29_09960): flagellar assembly protein FliH [K02411]
* fliI (QNI29_09965): flagellar protein export ATPase FliI [K02412; EC 7.4.2.8]
* fliJ (QNI29_09970): flagellar export protein FliJ [K02413]
* fliL (QNI29_10005): flagellar basal body-associated protein FliL [K02415]
* fliM (QNI29_10010): flagellar motor switch protein FliM [K02416]
* fliY (QNI29_10015): flagellar motor switch phosphatase FliY [K02417]
* QNI29_10025: flagellar biosynthetic protein FliO [K02418]
* fliP (QNI29_10030): flagellar type III secretion system pore protein FliP [K02419]
* fliQ (QNI29_10035): flagellar biosynthesis protein FliQ [K02420]
* fliR (QNI29_10040): flagellar biosynthetic protein FliR [K02421]
* flhA (QNI29_10050): flagellar biosynthesis protein FlhA [K02400]
* flhB (QNI29_10045): flagellar biosynthesis protein FlhB [K02401]
* flgB (QNI29_09935): flagellar basal body rod protein FlgB [K02387]
* flgC (QNI29_09940): flagellar basal body rod protein FlgC [K02388]
* flgD (QNI29_09985): flagellar hook assembly protein FlgD [K02389]
* QNI29_09995: flagellar hook-basal body complex protein [K02390]
* QNI29_19355: flagellar hook-basal body protein [K02391]
* QNI29_19350: flagellar hook-basal body protein [K02392]
* flgK (QNI29_18130): flagellar hook-associated protein FlgK [K02396]
* flgL (QNI29_18125): flagellar hook-associated protein FlgL [K02397]
* QNI29_18105: flagellin [K02406]
* QNI29_18080: flagellar hook-associated protein 2 [K02407]
* fliS (QNI29_18075): flagellar export chaperone FliS [K02422]
* QNI29_18070: flagellar protein FliT [K02423]
* motP (QNI29_16095): flagellar motor protein MotP [K02556]
* motS (QNI29_16090): flagellar motor protein MotS [K02557]
* flgM (QNI29_18140): flagellar biosynthesis anti-sigma factor FlgM [K02398]
* QNI29_02650: transporter substrate-binding domain-containing protein [K02424]
* QNI29_04580: transporter substrate-binding domain-containing protein [K02424]
* QNI29_05440: sigma-70 family RNA polymerase sigma factor [K03086]
* rpoD (QNI29_14645): RNA polymerase sigma factor RpoD [K03086]
* rpoN (QNI29_17690): RNA polymerase factor sigma-54 [K03092]
* QNI29_10095: FliA/WhiG family RNA polymerase sigma factor [K02405]
